KIF5C: predicted functional interactions
Reactome functional interaction network. Organism: Homo sapiens.

KIF5C has a predicted functional interaction (classifier score) with FMR1 (0.91), KIF5B (0.97), KLC1 (0.91), KLC2 (0.97), KLC3 (0.98), KLC4 (0.94), RANBP2 (0.88), SNAPIN (0.91).